3-deoxy-D-manno-octulosonate biosynthesis in Panacagrimonas perspica

Class: Carbohydrate biosynthesis. Proteins placed by automatic annotation (unreviewed entries).

Sub-pathway: 3-deoxy-D-manno-octulosonate from D-ribulose 5-phosphate
Step 2 of 3: 3-deoxy-8-phosphooctulonate synthase (EC 2.5.1.55). Genes: kdsA (DFR24_1659, A0A4S3KA58)
  D-arabinose 5-phosphate + phosphoenolpyruvate + H2O = 3-deoxy-alpha-D-manno-2-octulosonate-8-phosphate + phosphate [RHEA:14053]
